A KEGG organism pathway
Organism: Candidatus Mycobacterium wuenschmannii (Prokaryotes > Bacteria > Actinomycetota > Mycobacterium)
The steps and any description are KEGG's general ones. This genome's genes are matched to them by orthology.

[Reaction sequence 1]
(1) Decaprenol phosphate + UDP-N-acetyl-D-glucosamine => GlcNAc-pyrophosphoryldecaprenol. UDP-N-acetyl-D-glucosamine + Decaprenol phosphate <=> UMP + GlcNAc-pyrophosphoryldecaprenol (R12075, EC 2.7.8.35). Catalysed by UDP-GlcNAc:undecaprenyl-phosphate/decaprenyl-phosphate GlcNAc-1-phosphate transferase: PT015_10300.
(2) GlcNAc-pyrophosphoryldecaprenol + dTDP-L-rhamnose => Rhamnosyl-N-acetyl-glucosaminyl-decaprenyl diphosphate. dTDP-L-rhamnose + GlcNAc-pyrophosphoryldecaprenol <=> dTDP + Rhamnosyl-N-acetyl-glucosaminyl-decaprenyl diphosphate (R12077, EC 2.4.1.289). Catalysed by N-acetylglucosaminyl-diphospho-decaprenol L-rhamnosyltransferase: PT015_23810.
(3) Rhamnosyl-N-acetyl-glucosaminyl-decaprenyl diphosphate + UDP-alpha-D-galactofuranose => Glycolipid 3. UDP-alpha-D-galactofuranose + Rhamnosyl-N-acetyl-glucosaminyl-decaprenyl diphosphate <=> UDP + Glycolipid 3 (R12078, EC 2.4.1.287). Catalysed by rhamnopyranosyl-N-acetylglucosaminyl-diphospho-decaprenol beta-1,3/1,4-galactofuranosyltransferase: PT015_16790.
(4) Glycolipid 3 => Glycolipid 4. UDP-alpha-D-galactofuranose + Glycolipid 3 <=> UDP + Glycolipid 4 (R12079, EC 2.4.1.287). Catalysed by rhamnopyranosyl-N-acetylglucosaminyl-diphospho-decaprenol beta-1,3/1,4-galactofuranosyltransferase: PT015_16790.
(5) Glycolipid 4 => Glycolipid 5. UDP-alpha-D-galactofuranose + Glycolipid 4 <=> UDP + Glycolipid 5 (R12080, EC 2.4.1.288). Catalysed by galactofuranosylgalactofuranosylrhamnosyl-N-acetylglucosaminyl-diphospho-decaprenol beta-1,5/1,6-galactofuranosyltransferase: PT015_16915.

[Further reactions]
* AGP + Trehalose monomycolate => mAGP. Trehalose monomycolate + AGP <=> alpha,alpha-Trehalose + mAGP (R13278, EC 2.3.1.-). Catalysed by diacylglycerol O-acyltransferase / trehalose O-mycolyltransferase / mycolyltransferase Ag85: PT015_06025, PT015_16895, PT015_18770.

[Other genes on the map]
* PT015_16820: galactan 5-O-arabinofuranosyltransferase [K13686; EC 2.4.2.46]
* zomB (PT015_16900): flagellar motor control protein ZomB [K13687; EC 2.4.2.-]
* aftC (PT015_02870): arabinofuranan 3-O-arabinosyltransferase [K16647; EC 2.4.2.47]
* PT015_16835: arabinosyltransferase domain-containing protein [K11385; EC 2.4.2.-]
* PT015_16840: arabinosyltransferase domain-containing protein [K11386; EC 2.4.2.-]
* PT015_19580: alpha-(1->3)-arabinofuranosyltransferase [K16648; EC 2.4.2.-]
* PT015_16775: hypothetical protein [K22902]

Name of this pathway: Arabinogalactan biosynthesis - Mycobacterium - Candidatus Mycobacterium wuenschmannii
KEGG pathway mwu00572
Class: Metabolism > Glycan biosynthesis and metabolism

[Modules complete in this genome]
* Galactofuranan biosynthesis, decaprenyl phosphate + UDP-GlcNAc (+ dTDP-Rha/UDP-Galf) => GL-5 (M00888)
